Organism: Arabis alpina. Proteins placed by automatic annotation (unreviewed entries).

Sub-pathway: N-acetyl-alpha-D-glucosamine 1-phosphate from alpha-D-glucosamine 6-phosphate (route I)
Step 1 of 2: glucosamine-phosphate N-acetyltransferase (EC 2.3.1.4). Genes: AALP_Aa8g162900 (A0A087G7E9)
  D-glucosamine 6-phosphate + acetyl-CoA = N-acetyl-D-glucosamine 6-phosphate + CoA + H(+) [RHEA:10292]
Step 2 of 2: phosphoacetylglucosamine mutase (EC 5.4.2.3). Genes: AALP_Aa8g195100 (A0A087G835)
  N-acetyl-alpha-D-glucosamine 1-phosphate = N-acetyl-D-glucosamine 6-phosphate [RHEA:23804]

Not placed at a step:
Other members. Genes: AALP_Aa7g026400 (A0A087GFJ3)

Pathway: UDP-N-acetyl-alpha-D-glucosamine biosynthesis (nucleotide-sugar biosynthesis) in Arabis alpina.
